Urea degradation in Simplicispira metamorpha

Class: Nitrogen metabolism. Proteins placed by automatic annotation (unreviewed entries).

Sub-pathway: CO(2) and NH(3) from urea (urease route)
Step 1 of 1: urease (EC 3.5.1.5). Genes: ureB (EV674_11726, A0A4R2N6L5), ureC (EV674_11727, A0A4R2N6S5), ureA (EV674_11724, A0A4R2N6V6)
  urea + 2 H2O + H(+) = hydrogencarbonate + 2 NH4(+) [RHEA:20557]
